# External stimuli response > temperature > cold response > cold sensor (COLD1)

Organism: Lactuca sativa
Source: MapMan bin assignment (PLAZA 5.0)

Genes assigned to this bin (1):
- Lsat_1_v5_gn_9_47921

Identifier: 26.4.3.1
Parent bin: External stimuli response > temperature > cold response
